Lipoprotein biosynthesis (signal peptide cleavage) in Salimicrobium flavidum

Class: Protein modification. Proteins placed by automatic annotation (unreviewed entries).

Other members. Genes: lspA (SAMN05421687_101478, A0A1N7ILC3)
